CDP-diacylglycerol biosynthesis in Altericroceibacterium endophyticum

Class: Phospholipid metabolism. Proteins placed by automatic annotation (unreviewed entries).

Sub-pathway: CDP-diacylglycerol from sn-glycerol 3-phosphate
Step 3 of 3: phosphatidate cytidylyltransferase (EC 2.7.7.41). Genes: GRI91_01035 (A0A6I4T1W3)
  a 1,2-diacyl-sn-glycero-3-phosphate + CTP + H(+) = a CDP-1,2-diacyl-sn-glycerol + diphosphate [RHEA:16229]
